Organism: Spirodela polyrhiza
Source: SpirodelaCyc enzyme list, placed on PMN pathways by enzyme name (computationally predicted pathway/genome database)

Reactions in order:
1. CO2 + H2O <=> hydrogen carbonate + H+ (EC 4.2.1.1)
   enzyme: carbonic anhydrase, encoded by SPIPO14G0033900, SPIPO4G0017000, SPIPO7G0035900
2. phosphoenolpyruvate + hydrogen carbonate => phosphate + oxaloacetate (EC 4.1.1.31)
   enzyme: phosphoenolpyruvate carboxylase, encoded by SPIPO14G0030900, SPIPO18G0020200, SPIPO19G0008900

Genes (6): SPIPO14G0033900, SPIPO4G0017000, SPIPO7G0035900, SPIPO14G0030900, SPIPO18G0020200, SPIPO19G0008900

The pathway described above is: CO2 fixation into oxaloacetate (anaplerotic)

Identifier: PWYQT-4429
Synonyms: CO2 fixation into oxaloacetic acid (anaplerotic)
Pathway class: CO2 Fixation
Evidence in the reference record: experimental
References: PMID 12913167

Summary (from the reference record of this pathway):
This anapleurotic pathway replenishes the intermediates of the TCA cycle II (plants and fungi). Whereas in the leaves of C4 and CAM plants, the phosphoenolpyruvate carboxylase catalyzes the primary fixation of atmospheric CO2, in most non-photosynthetic tissues and in the leaves of C3 plants, it is the major anapleurotic enzyme for the replenishement of intermediates of the TCA cycle via oxaloacetate. A number of genes have been identified in Arabidopsis thaliana that are predicted to encore phosphoenolpyruvate carboxylases [PMID 16283377]. However, to date, none of their gene products have been confirmed to catalyze the predicted activity.
